# Cell cycle organisation > mitosis and meiosis > meiotic recombination > DNA strand exchange > RPA presynaptic filament assembly factor complex > component RPA1

Organism: Cenchrus purpureus
Source: MapMan bin assignment (PLAZA 5.0)

Genes assigned to this bin (10):
GWHGAORA026726, GWHGAORA055057, GWHGAORA039633, GWHGAORA025499, GWHGAORA023763, GWHGAORA025457, GWHGAORA060977, GWHGAORA004663, GWHGAORA039671, GWHGAORA004662

Identifier: 13.3.5.4.4.1
Parent bin: Cell cycle organisation > mitosis and meiosis > meiotic recombination > DNA strand exchange > RPA presynaptic filament assembly factor complex
